Path2Models BMID000000141736: Caprolactam degradation
Organism: Sclerotinia sclerotiorum (strain ATCC 18683 / 1980 / Ss-1)
2 reactions and 2 genes.
The model assigns no subsystems; reactions are grouped by the KEGG pathway of their KEGG reaction, so a group may be only a fragment of its pathway. Arrows are two-way because the pipeline did not curate directions.

- H(+) + NADH(2-) + 3-oxoadipyl-CoA(5-) <=> 3-hydroxyadipyl-CoA + NAD(+) in the intracellular. (S)-3-hydroxyacyl-CoA:NAD+ oxidoreductase (EC 1.1.1.157, 1.1.1.35), encoded by SS1G_00672.
- H2O + 2,3-didehydroadipoyl-CoA <=> 3-hydroxyadipyl-CoA in the intracellular. (3S)-3-hydroxyacyl-CoA hydro-lyase (EC 4.2.1.17), encoded by SS1G_00237.